Histidine biosynthesis in Pseudobutyrivibrio xylanivorans MA3014

Genome GCF_008935055.1 (Clostridia); 10 of 11 orthologous groups present.

- PrsA, Phosphoribosylpyrophosphate synthetase (COG0462; EC 2.7.6.1): FXF36_RS09320 (WP_151623495.1, 392 aa)
  D-ribose 5-phosphate + ATP = 5-phospho-alpha-D-ribose 1-diphosphate + AMP + H(+)
- HisG, ATP phosphoribosyltransferase (COG0040; EC 2.4.2.17): FXF36_RS12515 (WP_151624585.1, 218 aa)
  1-(5-phospho-beta-D-ribosyl)-ATP + diphosphate = 5-phospho-alpha-D-ribose 1-diphosphate + ATP
- HisI2, Phosphoribosyl-ATP pyrophosphohydrolase (COG0140; EC 3.6.1.31): FXF36_RS12500 (WP_151624579.1, 426 aa)
  1-(5-phospho-beta-D-ribosyl)-ATP + H2O = 1-(5-phospho-beta-D-ribosyl)-5'-AMP + diphosphate + H(+)
- HisI1, Phosphoribosyl-AMP cyclohydrolase (COG0139; EC 3.5.4.19): FXF36_RS12500 (WP_151624579.1, 426 aa)
  1-(5-phospho-beta-D-ribosyl)-5'-AMP + H2O = 1-(5-phospho-beta-D-ribosyl)-5-[(5-phospho-beta-D-ribosylamino)methylideneamino]imidazole-4-carboxamide
- HisA, Phosphoribosylformimino-5-aminoimidazole carboxamide ribonucleotide (ProFAR) isomerase (COG0106; EC 5.3.1.16): FXF36_RS01855 (WP_151622194.1, 262 aa)
  1-(5-phospho-beta-D-ribosyl)-5-[(5-phospho-beta-D-ribosylamino)methylideneamino]imidazole-4-carboxamide = 5-[(5-phospho-1-deoxy-D-ribulos-1-ylimino)methylamino]-1-(5-phospho-beta-D-ribosyl)imidazole-4-carboxamide
- HisF, Imidazole glycerol-phosphate, synthase subunit (COG0107; EC 4.3.2.10): FXF36_RS12500 (WP_151624579.1, 426 aa), FXF36_RS12875 (WP_151624722.1, 253 aa)
  5-[(5-phospho-1-deoxy-D-ribulos-1-ylimino)methylamino]-1-(5-phospho-beta-D-ribosyl)imidazole-4-carboxamide + L-glutamine = D-erythro-1-(imidazol-4-yl)glycerol 3-phosphate + 5-amino-1-(5-phospho-beta-D-ribosyl)imidazole-4-carboxamide + L-glutamate + H(+)
- HisH, Imidazole glycerol-phosphate synthase, glutamine amidotransferase subunit (COG0118; EC 4.3.2.10): FXF36_RS12880 (WP_151624724.1, 201 aa)
  5-[(5-phospho-1-deoxy-D-ribulos-1-ylimino)methylamino]-1-(5-phospho-beta-D-ribosyl)imidazole-4-carboxamide + L-glutamine = D-erythro-1-(imidazol-4-yl)glycerol 3-phosphate + 5-amino-1-(5-phospho-beta-D-ribosyl)imidazole-4-carboxamide + L-glutamate + H(+)
- HisB2, Imidazole glycerol-phosphate dehydratase (COG0131; EC 4.2.1.19): FXF36_RS12505 (WP_151624581.1, 198 aa)
  D-erythro-1-(imidazol-4-yl)glycerol 3-phosphate = 3-(imidazol-4-yl)-2-oxopropyl phosphate + H2O
- HIS2, Histidinol phosphatase, PHP family (COG1387; EC 3.1.3.15): FXF36_RS08570 (WP_151623363.1, 256 aa), FXF36_RS13905 (WP_243143519.1, 262 aa)
  L-histidinol phosphate + H2O = L-histidinol + phosphate
- HisD, Histidinol dehydrogenase (COG0141; EC 1.1.1.23): FXF36_RS12510 (WP_151624583.1, 430 aa)
  L-histidinol + 2 NAD(+) + H2O = L-histidine + 2 NADH + 3 H(+)
Not found in this genome: HisB1/GmhB (COG0241)
